Organism: Homo sapiens

Components:
1. SLC10A1 (Hepatic sodium/bile acid cotransporter, UniProt Q14973)
2. ZNF276 (Zinc finger protein 276, UniProt Q8N554)

hu.MAP: huMAP3_02473.1
Evidence: machine learning method evidence used in automatic assertion (ECO:0008004)

Complex: Predicted complex SLC10A1-ZNF276
Complex Portal accession: CPX-21133